Organism: Symbiodinium microadriaticum. Proteins placed by automatic annotation (unreviewed entries).

Other members. Genes: BIO2 (AK812_SmicGene15318, A0A1Q9E394), bioA (AK812_SmicGene15317, A0A1Q9E3B1)

Pathway: biotin biosynthesis (cofactor biosynthesis) in Symbiodinium microadriaticum.
